Gluconeogenesis in Ethanoligenens harbinense YUAN-3

Class: Carbohydrate biosynthesis. Proteins placed by automatic annotation (unreviewed entries).

Member: fructose-bisphosphatase (EC 3.1.3.11). Genes: fbp (Ethha_1966, E6U2U2)
  beta-D-fructose 1,6-bisphosphate + H2O = beta-D-fructose 6-phosphate + phosphate [RHEA:11064]
Member: glucose-6-phosphate isomerase (EC 5.3.1.9). Genes: pgi (Ethha_1149, E6U4Z4)
  alpha-D-glucose 6-phosphate = beta-D-fructose 6-phosphate [RHEA:11816]
Member: triose-phosphate isomerase (EC 5.3.1.1). Genes: tpiA (Ethha_1548, E6U865)
  D-glyceraldehyde 3-phosphate = dihydroxyacetone phosphate [RHEA:18585]
Member: pyruvate carboxylase (EC 6.4.1.1). Genes: Ethha_1006 (E6U459)
  hydrogencarbonate + pyruvate + ATP = oxaloacetate + ADP + phosphate + H(+) [RHEA:20844]
